# Homologous recombination - Durio zibethinus (durian)
KEGG pathway dzi03440
Organism: Durio zibethinus (durian) (Eukaryotes > Plants > Eudicots > Mallow family)
Derived from the reference map by orthology, which does not show that the pathway is active here.
Class: Genetic Information Processing > Replication and repair

Homologous recombination (HR) is essential for the accurate repair of DNA double-strand breaks (DSBs), potentially lethal lesions. HR takes place in the late S-G2 phase of the cell cycle and involves the generation of a single-stranded region of DNA, followed by strand invasion, formation of a Holliday junction, DNA synthesis using the intact strand as a template, branch migration and resolution. It is investigated that RecA/Rad51 family proteins play a central role. The breast cancer susceptibility protein Brca2 and the RecQ helicase BLM (Bloom syndrome mutated) are tumor suppressors that maintain genome integrity, at least in part, through HR.

[Interactions and regulation (reference wiring, genes placed by orthology)]
Key: -> activation, -| inhibition, => induced expression, =| repressed expression, --- binding, -+- dissociation, ..> indirect effect, -/- lost interaction, ... state change.
RAD50 --- MRE11
RAD50 is linked to NBS1 (relation type not given)
111286332 [BABAM]/111299284 [BABAM] --- 111312811 [BRE]/111315296 [BRE]; 111274460 [BRCC3]
BRCA2B --- 111289101 [SHFM1]/111289311 [SHFM1]/111311891 [SHFM1]

[Genes]
111277004: polyribonucleotide nucleotidyltransferase 1, chloroplastic-like isoform X1 [K00962; EC 2.7.7.8]
111291811: polyribonucleotide nucleotidyltransferase 2, mitochondrial isoform X1 [K00962; EC 2.7.7.8]
111286723: cell division control protein 2 homolog isoform X1 [K02206; EC 2.7.11.22]
111299462: cell division control protein 2 homolog A-like [K02206; EC 2.7.11.22]
111302821: LOW QUALITY PROTEIN: cell division control protein 2 homolog A-like [K02206; EC 2.7.11.22]
111286242: DNA replication licensing factor MCM5-like [K02209; EC 5.6.2.3]
PRL (111305010): DNA replication licensing factor MCM7 isoform X1 [K02210; EC 5.6.2.3]
111314080: DNA replication licensing factor MCM7-like isoform X1 [K02210; EC 5.6.2.3]
MCM4 (111308252): DNA replication licensing factor MCM4 [K02212; EC 5.6.2.3]
111287624: DNA polymerase delta catalytic subunit-like isoform X1 [K02327; EC 2.7.7.7]
POLGAMMA2 (111275695): DNA polymerase I A, chloroplastic/mitochondrial isoform X1 [K02335; EC 2.7.7.7]
MCM2 (111278535): DNA replication licensing factor MCM2 isoform X1 [K02540; EC 5.6.2.3]
111278096: DNA replication licensing factor MCM3-like [K02541; EC 5.6.2.3]
111280349: DNA replication licensing factor MCM3-like [K02541; EC 5.6.2.3]
MCM6 (111308149): DNA replication licensing factor MCM6 isoform X1 [K02542; EC 5.6.2.3]
111290473: uncharacterized protein LOC111290473 isoform X1 [K02830; EC 3.1.11.2]
111290712: single-strand DNA-binding protein [K03111]
111279723: DNA topoisomerase 3-beta-like isoform X1 [K03165; EC 5.6.2.1]
111279741: DNA topoisomerase 3-beta isoform X1 [K03165; EC 5.6.2.1]
TOP3A (111316890): DNA topoisomerase 3-alpha isoform X1 [K03165; EC 5.6.2.1]
POLD3 (111275940): DNA polymerase delta subunit 3 [K03504]
POLD4 (111295089): DNA polymerase delta subunit 4 [K03505]
111286741: DNA repair protein recA homolog 3, mitochondrial-like isoform X1 [K03553]
111285809: uncharacterized protein LOC111285809 isoform X1 [K03654; EC 5.6.2.4]
111318039: ATP-dependent DNA helicase homolog RECG, chloroplastic isoform X1 [K03655; EC 5.6.2.4]
RAD51 (111284863): LOW QUALITY PROTEIN: DNA repair protein RAD51 homolog [K04482]
111303025: DNA repair protein RAD51 homolog [K04482]
ATM (111311725): serine/threonine-protein kinase ATM isoform X1 [K04728; EC 2.7.11.1]
111298112: serine/threonine-protein kinase ATR-like isoform X1 [K06640; EC 2.7.11.1]
RPA1A (111286296): replication protein A 70 kDa DNA-binding subunit A [K07466]
111290862: replication protein A 70 kDa DNA-binding subunit A-like [K07466]
111290878: replication protein A 70 kDa DNA-binding subunit B-like isoform X1 [K07466]
111312878: replication protein A 70 kDa DNA-binding subunit B-like [K07466]
MLH1 (111277994): DNA mismatch repair protein MLH1 [K08734]
MSH6 (111305013): DNA mismatch repair protein MSH6 isoform X1 [K08737]
BRCA2B (111311147): protein BREAST CANCER SUSCEPTIBILITY 2 homolog B-like [K08775]
MUS81 (111294126): crossover junction endonuclease MUS81 [K08991; EC 3.1.22.-]
111275902: ubiquitin-conjugating enzyme E2 36-like [K10580; EC 2.3.2.23]
111287353: ubiquitin-conjugating enzyme E2 36 [K10580; EC 2.3.2.23]
111298854: ubiquitin-conjugating enzyme E2 36-like isoform X1 [K10580; EC 2.3.2.23]
111305329: BRCA1-associated RING domain protein 1-like isoform X1 [K10683]
BRCA1 (111308159): LOW QUALITY PROTEIN: protein BREAST CANCER SUSCEPTIBILITY 1 homolog [K10683]
111317971: ATP-dependent DNA helicase Q-like 5 [K10730; EC 5.6.2.4]
111304270: replication protein A 32 kDa subunit B-like isoform X1 [K10739]
111297961: replication protein A 14 kDa subunit B-like [K10740]
EMB2411 (111297035): DNA replication ATP-dependent helicase/nuclease DNA2 [K10742; EC 5.6.2.3, 3.1.-.-]
111303513: DNA ligase 1-like isoform X1 [K10747; EC 6.5.1.1, 6.5.1.6, 6.5.1.7]
MRE11 (111301661): double-strand break repair protein MRE11 [K10865]
RAD50 (111307833): DNA repair protein RAD50 [K10866; EC 3.6.-.-]
NBS1 (111305826): nibrin [K10867]
RAD51B (111304306): RAD51-like protein 1 [K10869]
RAD51D (111284584): RAD51-like protein 3 [K10871]
DRD1 (111283160): protein CHROMATIN REMODELING 35-like isoform X1 [K10875; EC 5.6.2.-]
RAD54 (111296314): protein CHROMATIN REMODELING 25 [K10875; EC 5.6.2.-]
XRCC2 (111282277): DNA-repair protein XRCC2 [K10879]
111301736: DNA-repair protein XRCC3 [K10880]
111289101: protein DELETION OF SUV3 SUPPRESSOR 1(I)-like isoform X1 [K10881]
111289311: protein DELETION OF SUV3 SUPPRESSOR 1(I)-like [K10881]
111311891: protein DSS1 HOMOLOG ON CHROMOSOME V-like [K10881]
FANCM (111276748): fanconi anemia group M protein [K10896]
RECQSIM (111277315): ATP-dependent DNA helicase Q-like SIM isoform X1 [K10900; EC 5.6.2.4]
RECQL3 (111300137): ATP-dependent DNA helicase Q-like 3 isoform X1 [K10901; EC 5.6.2.4]
111308883: ATP-dependent DNA helicase Q-like 4A [K10901; EC 5.6.2.4]
RMI1 (111285083): RecQ-mediated genome instability protein 1 [K10990]
RAD9 (111277320): cell cycle checkpoint control protein RAD9A [K10994; EC 3.1.11.2]
111274514: regulator of telomere elongation helicase 1 homolog isoform X1 [K11136; EC 5.6.2.3]
111274476: probable histone H2A variant 3 [K11251]
111275732: histone H2A.6-like [K11251]
HTA7 (111277314): probable histone H2A.5 [K11251]
111277914: histone H2AX-like [K11251]
111278903: probable histone H2A variant 3 [K11251]
111281262: probable histone H2A variant 3 [K11251]
111281398: probable histone H2A.3 [K11251]
111283815: histone H2A variant 1-like [K11251]
111285234: histone H2A [K11251]
111286794: probable histone H2A variant 3 [K11251]
111288334: histone H2A.6 [K11251]
111295305: histone H2AX-like [K11251]
111296150: histone H2A-like [K11251]
111296334: histone H2AX-like [K11251]
111299070: probable histone H2A variant 3 [K11251]
111301417: histone H2A-like [K11251]
111301637: histone H2A.6-like [K11251]
111303618: histone H2A-like [K11251]
111305152: histone H2AX-like [K11251]
111306102: histone H2A variant 1-like [K11251]
111311915: histone H2A-like [K11251]
111313433: histone H2A variant 1 [K11251]
111314194: histone H2AX [K11251]
111314197: histone H2AX-like [K11251]
111280421: sister chromatid cohesion protein PDS5 homolog A isoform X1 [K11267]
111300090: histone H1-like [K11275]
111306109: histone H1-like [K11275]
111274460: lys-63-specific deubiquitinase BRCC36-like [K11864; EC 3.4.19.-]
111312811: BRISC and BRCA1-A complex member 2-like isoform X1 [K12173]
111315296: BRISC and BRCA1-A complex member 2-like isoform X1 [K12173]
111316779: ATP-dependent DNA helicase PIF1-like [K15255; EC 5.6.2.3]
111312919: Fanconi anemia group J protein [K15362; EC 5.6.2.3]
111302109: RecQ-mediated genome instability protein 2 [K15365]
111286332: uncharacterized protein LOC111286332 [K20776]
111299284: uncharacterized protein LOC111299284 [K20776]
111275862: E3 SUMO-protein ligase MMS21 isoform X1 [K22756; EC 2.3.2.-]
SMC5 (111276912): structural maintenance of chromosomes protein 5 [K22803]
111314568: structural maintenance of chromosomes protein 6 [K22804]
EMB1379 (111301446): non-structural maintenance of chromosomes element 1 homolog isoform X1 [K22817; EC 2.3.2.27]
SSN2 (111298690): zinc finger SWIM domain-containing protein 7 [K25770]
